A KEGG organism pathway
Organism: Pseudomonas koreensis (Prokaryotes > Bacteria > other Gammaproteobacteria > Pseudomonas)
The steps and any description are KEGG's general ones. This genome's genes are matched to them by orthology.

Reaction sequence 1:
(1) L-Glutamate => gamma-L-Glutamyl-L-cysteine. ATP + L-Glutamate + L-Cysteine <=> ADP + Orthophosphate + gamma-L-Glutamyl-L-cysteine (R00894, EC 6.3.2.2). Catalysed by glutamate---cysteine ligase: AYO71_04060; glutamate---cysteine ligase / carboxylate-amine ligase: AYO71_13465.
(2) gamma-L-Glutamyl-L-cysteine => Glutathione. ATP + gamma-L-Glutamyl-L-cysteine + Glycine <=> ADP + Orthophosphate + Glutathione (R00497, EC 6.3.2.3). Catalysed by glutathione synthase: AYO71_01980.

Further reactions:
* 5-Oxoproline => L-Glutamate. ATP + 5-Oxoproline + 2 H2O <=> ADP + Orthophosphate + L-Glutamate (R00251, EC 3.5.2.9). Catalysed by 5-oxoprolinase (ATP-hydrolysing) subunit A: AYO71_09670; 5-oxoprolinase (ATP-hydrolysing) subunit B: AYO71_09675; 5-oxoprolinase (ATP-hydrolysing) subunit C: AYO71_09680.
* NADPH + Glutathione disulfide => NADP+ + Glutathione. 2 Glutathione + NADP+ <=> Glutathione disulfide + NADPH + H+ (R00115, EC 1.8.1.7). Catalysed by glutathione reductase (NADPH): AYO71_17670.
* Glutathione => Glutathione disulfide. Hydrogen peroxide + 2 Glutathione <=> Glutathione disulfide + 2 H2O (R00274, EC 1.11.1.9). Catalysed by glutathione peroxidase: AYO71_11160, AYO71_07205, AYO71_21720.
* Glutathione => Cys-Gly + L-Glutamate. Glutathione + H2O <=> Cys-Gly + L-Glutamate (R00494, EC 3.4.19.13). Catalysed by gamma-glutamyltranspeptidase / glutathione hydrolase: AYO71_25700, ggt (AYO71_19465).
* Cys-Gly => Glycine + L-Cysteine. Cys-Gly + H2O <=> L-Cysteine + Glycine (R00899, EC 3.4.11.1, 3.4.11.2). Catalysed by leucyl aminopeptidase: AYO71_07695; aminopeptidase N: pepN (AYO71_13645).
* Glutathione + L-Amino acid => (5-L-Glutamyl)-L-amino acid + Cys-Gly. Glutathione + L-Amino acid <=> Cys-Gly + (5-L-Glutamyl)-L-amino acid (R01262, EC 2.3.2.2). Catalysed by gamma-glutamyltranspeptidase / glutathione hydrolase: AYO71_25700, ggt.
* RX + Glutathione => R-S-Glutathione. RX + Glutathione <=> Halide + R-S-Glutathione (R03522, EC 2.5.1.18). Catalysed by glutathione S-transferase: AYO71_00165, AYO71_01155, AYO71_24080, AYO71_16980, AYO71_18405, AYO71_22905, AYO71_18100.
* R-S-Glutathione => R-S-Cysteinylglycine + L-Glutamate. R-S-Glutathione + H2O <=> R-S-Cysteinylglycine + L-Glutamate (R03916, EC 2.3.2.2). Catalysed by gamma-glutamyltranspeptidase / glutathione hydrolase: AYO71_25700, ggt.
* R-S-Cysteinylglycine => S-Substituted L-cysteine + Glycine. R-S-Cysteinylglycine + H2O <=> S-Substituted L-cysteine + Glycine (R04951, EC 3.4.11.1, 3.4.11.2). Catalysed by leucyl aminopeptidase: AYO71_07695; aminopeptidase N: pepN.
* Glutathione <=> Cys-Gly + 5-Oxoproline (R11861, EC 4.3.2.7). Catalysed by glutathione-specific gamma-glutamylcyclotransferase: AYO71_01330.
* NADP+ => NADPH. Isocitrate + NADP+ <=> 2-Oxoglutarate + CO2 + NADPH + H+ (R00267, EC 1.1.1.42). Catalysed by isocitrate dehydrogenase: AYO71_19590, AYO71_19595.
* NADP+ => NADPH. 6-Phospho-D-gluconate + NADP+ <=> D-Ribulose 5-phosphate + CO2 + NADPH + H+ (R01528, EC 1.1.1.44). Catalysed by 6-phosphogluconate dehydrogenase: AYO71_16140.
* NADP+ => NADPH. 6-Phospho-D-gluconate + NADP+ <=> 6-Phospho-2-dehydro-D-gluconate + NADPH + H+ (R02034, EC 1.1.1.43). Catalysed by phosphogluconate 2-dehydrogenase: AYO71_17590.
* NADP+ => NADPH. beta-D-Glucose 6-phosphate + NADP+ <=> D-Glucono-1,5-lactone 6-phosphate + NADPH + H+ (R02736, EC 1.1.1.363, 1.1.1.49). Catalysed by glucose-6-phosphate 1-dehydrogenase: AYO71_23760, AYO71_16145.
* L-Ornithine => Putrescine. L-Ornithine <=> Putrescine + CO2 (R00670, EC 4.1.1.17). Catalysed by ornithine decarboxylase: AYO71_06805.
* Putrescine => Spermidine. S-Adenosylmethioninamine + Putrescine <=> 5'-Methylthioadenosine + Spermidine (R01920, EC 2.5.1.16). Catalysed by spermidine synthase: AYO71_11580.
* Cadaverine => Aminopropylcadaverine. S-Adenosylmethioninamine + Cadaverine <=> 5'-Methylthioadenosine + Aminopropylcadaverine (R08359, EC 2.5.1.16). Catalysed by spermidine synthase: AYO71_11580.

This pathway is Glutathione metabolism - Pseudomonas koreensis.
KEGG pathway pkr00480
Class: Metabolism > Metabolism of other amino acids

Modules complete in this genome:
* Glutathione biosynthesis, glutamate => glutathione (M00118)
